Malonyl-CoA biosynthesis in Sediminibacillus albus

Class: Lipid metabolism. Proteins placed by automatic annotation (unreviewed entries).

Sub-pathway: malonyl-CoA from acetyl-CoA
Step 1 of 1: biotin carboxylase (EC 6.3.4.14). Genes: SAMN05216243_3568 (A0A1G9CVY4)
  N(6)-biotinyl-L-lysyl-[protein] + hydrogencarbonate + ATP = N(6)-carboxybiotinyl-L-lysyl-[protein] + ADP + phosphate + H(+) [RHEA:13501]
Step 1 of 1: acetyl-CoA carboxytransferase (EC 2.1.3.15). Genes: accA (SAMN05216243_3134, A0A1G9BU21), accD (SAMN05216243_3135, A0A1G9BV09)
  N(6)-carboxybiotinyl-L-lysyl-[protein] + acetyl-CoA = N(6)-biotinyl-L-lysyl-[protein] + malonyl-CoA [RHEA:54728]
